Organism: Acinetobacter gerneri DSM 14967 = CIP 107464 = MTCC 9824. Proteins placed by automatic annotation (unreviewed entries).

Sub-pathway: 2-amino-4-hydroxy-6-hydroxymethyl-7,8-dihydropteridine diphosphate from 7,8-dihydroneopterin triphosphate
Step 3 of 4: dihydroneopterin aldolase (EC 4.1.2.25). Genes: F960_01567 (N8ZKH4)
  7,8-dihydroneopterin = 6-hydroxymethyl-7,8-dihydropterin + glycolaldehyde [RHEA:10540]

Sub-pathway: 7,8-dihydrofolate from 2-amino-4-hydroxy-6-hydroxymethyl-7,8-dihydropteridine diphosphate and 4-aminobenzoate
Step 1 of 2: dihydropteroate synthase (EC 2.5.1.15). Genes: F960_01157 (N8ZRP8)
  (7,8-dihydropterin-6-yl)methyl diphosphate + 4-aminobenzoate = 7,8-dihydropteroate + diphosphate [RHEA:19949]
Step 2 of 2: tetrahydrofolate synthase (EC 6.3.2.17); dihydrofolate synthase (EC 6.3.2.12). Genes: F960_00893 (N8YDP5)
  (6S)-5,6,7,8-tetrahydrofolyl-(gamma-L-Glu)(n) + L-glutamate + ATP = (6S)-5,6,7,8-tetrahydrofolyl-(gamma-L-Glu)(n+1) + ADP + phosphate + H(+) [RHEA:10580]
  7,8-dihydropteroate + L-glutamate + ATP = 7,8-dihydrofolate + ADP + phosphate + H(+) [RHEA:23584]
  (6R)-5,10-methylenetetrahydrofolyl-(gamma-L-Glu)(n) + L-glutamate + ATP = (6R)-5,10-methylenetetrahydrofolyl-(gamma-L-Glu)(n+1) + ADP + phosphate + H(+) [RHEA:51912]
  10-formyltetrahydrofolyl-(gamma-L-Glu)(n) + L-glutamate + ATP = 10-formyltetrahydrofolyl-(gamma-L-Glu)(n+1) + ADP + phosphate + H(+) [RHEA:51904]

Sub-pathway: 5,6,7,8-tetrahydrofolate from 7,8-dihydrofolate
Step 1 of 1: dihydrofolate reductase (EC 1.5.1.3). Genes: F960_00517 (N8ZN89)
  (6S)-5,6,7,8-tetrahydrofolate + NADP(+) = 7,8-dihydrofolate + NADPH + H(+) [RHEA:15009]

Not placed at a step:
Other members. Genes: F960_00427 (N8ZNR0), F960_01566 (N8ZR70)

Pathway: tetrahydrofolate biosynthesis (cofactor biosynthesis) in Acinetobacter gerneri DSM 14967 = CIP 107464 = MTCC 9824.
